Pcoprophilum (Penicillium-GEMs), a genome-scale metabolic model of Penicillium coprophilum: subsystems with one or two reactions (part 2 of 4)
The model file names no subsystems; reactions are grouped by the subsystem or pathway that their identifiers have in BiGG, VMH, KEGG or MetaCyc, so a group may be only a fragment of its pathway.

caffeine degradation V (bacteria, via trimethylurate)
- 1,3,7-trimethylurate + oxygen + H+ + NADH → H2O + NAD+ + 1,3,7-trimethyl-5-hydroxyisourate in the CCO-CYTOSOL. trimethylurate monooxygenase, encoded by PENSP1T00000006685.

L-leucine degradation III
- NAD+ + 3-methylbutanol ⇌ H+ + NADH + 3-methylbutanal in the CCO-CYTOSOL. no name ENZRXN-12303, encoded by PENSP1T00000008906.
- 3-methylbutanol + NAD(P)+ ⇌ 3-methylbutanal + H+ + NAD(P)H in the CCO-CYTOSOL. no name ENZRXN-21880, encoded by PENSP1T00000003406 or PENSP1T00000006626.

L-arginine degradation (Stickland reaction)
- L-proline → D-proline in the CCO-CYTOSOL. no name ENZRXN-901, encoded by PENSP1T00000007022.

rutin degradation
- quercetin + oxygen → carbon monoxide + 2-protocatechuoylphloroglucinolcarboxylate in the CCO-CYTOSOL. no name ENZRXN-7864, encoded by PENSP1T00000008391.

Inositol phosphate metabolism
- H2O + a myo-inositol monophosphate → myo-inositol + phosphate in the CCO-CYTOSOL. no name ENZRXN-17083, encoded by PENSP1T00000000966 or PENSP1T00000008671.
- NADP+ + scyllo-inositol ⇌ NADPH + scyllo-inosose + H+ in the CCO-CYTOSOL. no name ENZRXN-21537, encoded by PENSP1T00000007592.

glycine betaine biosynthesis III (plants)
- choline + 2 H+ + 2 a reduced ferredoxin [iron-sulfur] cluster + oxygen → betaine aldehyde hydrate + 2 an oxidized ferredoxin [iron-sulfur] cluster + H2O in the CCO-CYTOSOL. no name ENZRXN-3385, encoded by PENSP1T00000003548 or PENSP1T00000008297.

penicillin G and penicillin V biosynthesis
- H2O + isopenicillin N → 6-aminopenicillanate + L-2-aminoadipate in the CCO-CYTOSOL. no name ENZRXN-24242, encoded by PENSP1T00000003342 or PENSP1T00000003987.
- 6-aminopenicillanate + phenylacetyl-CoA → CoA + penicillin G + H+ in the CCO-CYTOSOL. no name ENZRXN-24243, encoded by PENSP1T00000003342 or PENSP1T00000003987.

L-cysteine degradation III
- L-cysteine + 2-oxoglutarate → L-glutamate + 3-mercaptopyruvate in the CCO-CYTOSOL. no name ENZRXN-13116, encoded by PENSP1T00000008539.
- 3-mercaptopyruvate + hydrogen cyanide → pyruvate + thiocyanate + H+ in the CCO-CYTOSOL. no name ENZRXN66-2543, encoded by PENSP1T00000003656.

actinomycin D biosynthesis
- L-valine + a 3-hydroxy-4-methyl-anthranilyl-[AcmD acyl-carrier protein] + L-threonine + 2 ATP → 2 ADP + 2 phosphate + 2 H+ + a 3-hydroxy-4-methyl-anthranilyl-L-threonyl-D-valyl-[AcmD acyl-carrier protein] in the CCO-CYTOSOL. no name ENZRXN-24192, encoded by PENSP1T00000000733.

pyrimidine ribonucleosides salvage I
- uridine + ATP → UMP + H+ + ADP in the CCO-CYTOSOL. no name ENZRXN66-488, encoded by PENSP1T00000006263.

L-tryptophan degradation XI (mammalian, via kynurenine)
- 2-oxoglutarate + L-kynurenine ⇌ 4-(2-aminophenyl)-2,4-dioxobutanoate + L-glutamate in the CCO-CYTOSOL. no name ENZRXN66-5319, encoded by PENSP1T00000004553.

arsenate detoxification I (glutaredoxin)
- a purine ribonucleoside + arsenate → ribose-1-arsenate + a purine base in the CCO-CYTOSOL. no name ENZRXN-10682, encoded by PENSP1T00000000869.
- dihydrolipoate + ribose-1-arsenate + H+ → D-ribofuranose + arsenite + (R)-lipoate in the CCO-CYTOSOL. no name ENZRXN-10683, encoded by PENSP1T00000000869.

toxoflavin biosynthesis
- 5-amino-6-(5-phospho-D-ribosylamino)uracil + NADPH + H+ → NADP+ + 5-amino-6-(5-phospho-D-ribitylamino)uracil in the CCO-CYTOSOL. no name ENZRXN-21197, encoded by PENSP1T00000000851.

superpathway of (Kdo)2-lipid A biosynthesis
- D-ribulose 5-phosphate → aldehydo-D-arabinose 5-phosphate in the CCO-CYTOSOL. no name DARAB5PISOM-ENZRXN, encoded by PENSP1T00000003332.

L-methionine biosynthesis III
- acetyl-CoA + L-homoserine → O-acetyl-L-homoserine + CoA in the CCO-CYTOSOL. no name ENZRXN-9623, encoded by PENSP1T00000004169.
- O-acetyl-L-homoserine + hydrogen sulfide → L-homocysteine + acetate + H+ in the CCO-CYTOSOL. no name ENZRXN-9546, encoded by PENSP1T00000001124.

superpathway of L-cysteine biosynthesis (fungi)
- L-cystathionine + H2O → ammonium + L-homocysteine + pyruvate in the CCO-CYTOSOL. Beta-cystathionase, encoded by PENSP1T00000008772.
- L-cystathionine + H2O → L-cysteine + ammonium + 2-oxobutanoate in the CCO-CYTOSOL. no name ENZRXN-22423, encoded by PENSP1T00000001667.

Porphyrin and chlorophyll metabolism
- uroporphyrinogen-III + 2 S-adenosyl-L-methionine → precorrin-2 + 2 S-adenosyl-L-homocysteine + H+ in the CCO-CYTOSOL. no name ENZRXN0-8124, encoded by PENSP1T00000005900.

reductive TCA cycle I
- citrate + CoA + ATP → acetyl-CoA + phosphate + ADP + oxaloacetate in the CCO-CYTOSOL. no name ENZRXN-12738, encoded by PENSP1T00000005926.

apicidin biosynthesis
- H+ + L-2-aminodecanoate + NADPH + oxygen → H2O + NADP+ + L-2-amino-8-hydroxydecanoate in the CCO-CYTOSOL. 2-aminodecanoate 8-hydroxylase, encoded by PENSP1T00000008085.
- ATP + L-pipecolate + a holo-[acyl-carrier protein] → a D-pipecolyl-[acp] + diphosphate + AMP in the CCO-CYTOSOL. no name ENZRXN-23871, encoded by PENSP1T00000004857.

L-cysteine degradation I
- oxygen + L-cysteine → H+ + 3-sulfinoalanine in the CCO-CYTOSOL. no name ENZRXN66-1041, encoded by PENSP1T00000001017.
- 3-sulfinoalanine + 2-oxoglutarate ⇌ 3-sulfinopyruvate + L-glutamate in the CCO-CYTOSOL. no name ENZRXN-9021, encoded by PENSP1T00000008539.

sphingosine and sphingosine-1-phosphate metabolism
- NADPH + trans-hexadec-2-enoyl-CoA + H+ → palmitoyl-CoA + NADP+ in the CCO-CYTOSOL. no name RXN-14194, encoded by PENSP1T00000001370.
- H2O + NAD+ + (2E)-hexadecenal ⇌ 2 H+ + NADH + (2E)-hexadecenoate in the CCO-CYTOSOL. no name ENZRXN-23857, encoded by PENSP1T00000002771.

cyanate degradation
- CO2 + H2O → hydrogencarbonate + H+ in the CCO-CYTOSOL. no name ENZRXN-23538, no gene assigned.
- cyanate + H+ + hydrogencarbonate → carbamate + CO2 in the CCO-CYTOSOL. carbamate hydro-lyase, encoded by PENSP1T00000005224.

ergothioneine biosynthesis II (fungi)
- oxygen + hercynine + L-cysteine → S-(hercyn-2-yl)-L-cysteine S-oxide + H2O in the CCO-CYTOSOL. no name ENZRXN-23077, encoded by PENSP1T00000007432.

deoxynivalenol biosynthesis
- H2O + 3,15-acetyldeoxynivalenol → 3-acetyldeoxynivalenol + H+ + acetate in the CCO-CYTOSOL. 3,15-acetyldeoxynivalenol 15-esterase, encoded by PENSP1T00000003642.
- 3,15-acetyldeoxynivalenol + H2O → acetate + H+ + 15-acetyldeoxynivalenol in the CCO-CYTOSOL. 3,15-acetyldeoxynivalenol 3-esterase, encoded by PENSP1T00000003642.

Bisphenol degradation
- oxygen + 4-hydroxyacetophenone + NAD(P)H → 4-hydroxyphenylacetate + NAD(P)+ + H2O in the CCO-CYTOSOL. no name _1.14.13.84-RXN, encoded by PENSP1T00000003422.

cyanide detoxification I
- 3-cyano-L-alanine + 2 H2O + H+ → ammonium + L-aspartate in the CCO-CYTOSOL. no name ENZRXN-11719, encoded by PENSP1T00000003272.
- 3-cyano-L-alanine + H2O + H+ → L-asparagine in the CCO-CYTOSOL. no name ENZRXN-20790, encoded by PENSP1T00000003272.

sterigmatocystin biosynthesis
- versicolorin B + NADP+ → versicolorin A + H+ + NADPH in the CCO-CYTOSOL. no name ENZRXN-15079, encoded by PENSP1T00000002163.

ADP-L-glycero-beta-D-manno-heptose biosynthesis
- ADP-D-glycero-beta-D-manno-heptose → ADP-L-glycero-beta-D-manno-heptose in the CCO-CYTOSOL. no name ENZRXN0-5762, encoded by PENSP1T00000004125.

creatinine degradation I
- sarcosine + H2O + oxygen → formaldehyde + glycine + hydrogen peroxide in the CCO-CYTOSOL. no name ENZRXN-11447, encoded by PENSP1T00000000712.

D-arabitol degradation
- D-xylulose + ATP → ADP + H+ + D-xylulose 5-phosphate in the CCO-CYTOSOL. no name ENZRXN-12844, encoded by PENSP1T00000008926.

Starch and sucrose metabolism
- isomaltose + H2O → alpha-D-glucopyranose + D-glucopyranose in the CCO-CYTOSOL. no name ENZRXN66-189, encoded by PENSP1T00000001515 or PENSP1T00000004881 or PENSP1T00000004977 or PENSP1T00000007242.

bombykol biosynthesis
- 2 NADPH + (10E,12Z)-10,12-hexadecadienoate + 3 H+ ⇌ bombykol + 2 NADP+ + H2O in the CCO-CYTOSOL. (10E,12Z)-10,12-hexadecadienoate reductase, encoded by PENSP1T00000007424.

trans-zeatin biosynthesis
- H2O + trans-zeatin riboside monophosphate → trans-zeatin + D-ribofuranose 5-phosphate in the CCO-CYTOSOL. no name ENZRXN-17829, encoded by PENSP1T00000003754.
- H2O + N6-(Delta2-isopentenyl)-adenosine 5'-monophosphate → D-ribofuranose 5-phosphate + N6-dimethylallyladenine in the CCO-CYTOSOL. no name ENZRXN-17828, encoded by PENSP1T00000003754.

NAD/NADH phosphorylation and dephosphorylation
- NADH + ATP → H+ + ADP + NADPH in the CCO-CYTOSOL. no name ENZRXN3O-11309, encoded by PENSP1T00000002528 or PENSP1T00000004580.

Atrazine degradation
- urea ⇌ H2O + cyanamide in the CCO-CYTOSOL. no name CYANAMIDE-HYDRATASE-RXN, encoded by PENSP1T00000001466.

Histidine metabolism
- carnosine + S-adenosyl-L-methionine → S-adenosyl-L-homocysteine + H+ + anserine in the CCO-CYTOSOL. no name CARNOSINE-N-METHYLTRANSFERASE-RXN, encoded by PENSP1T00000005330.

ammonia assimilation cycle III
- ATP + ammonium + L-glutamate → L-glutamine + ADP + phosphate + H+ in the CCO-CYTOSOL. type I glutamate--ammonia ligase, encoded by PENSP1T00000000302.
- H+ + 2-oxoglutarate + L-glutamine + NADPH → 2 L-glutamate + NADP+ in the CCO-CYTOSOL. no name GLUTAMATESYN-ENZRXN, encoded by PENSP1T00000002921.

4-hydroxyphenylacetate degradation
- NADP+ + H2O + succinate semialdehyde → NADPH + succinate + 2 H+ in the CCO-CYTOSOL. no name ENZRXN-12468, encoded by PENSP1T00000006158 or PENSP1T00000006854 or PENSP1T00000008039.
- H2O + NAD+ + 2-hydroxy-5-carboxymethylmuconate semialdehyde → 2 H+ + 5-carboxymethyl-2-hydroxymuconate + NADH in the CCO-CYTOSOL. no name ENZRXN-3004, encoded by PENSP1T00000001251.

aflatrem biosynthesis
- 13-desoxypaxilline + NADPH + oxygen + H+ → 2 H2O + paspalicine + NADP+ in the CCO-CYTOSOL. no name ENZRXN-23007, encoded by PENSP1T00000004173.
- H+ + paspalicine + oxygen + NADPH → NADP+ + H2O + paspalinine in the CCO-CYTOSOL. no name ENZRXN-23008, encoded by PENSP1T00000004173.

ethanolamine utilization
- ethanolamine ⇌ acetaldehyde + ammonium in the CCO-CYTOSOL. no name ETHAMLY-ENZRXN, no gene assigned.

chanoclavine I aldehyde biosynthesis
- L-tryptophan + dimethylallyl diphosphate → diphosphate + 4-(3-methylbut-2-enyl)-L-tryptophan in the CCO-CYTOSOL. no name ENZRXN-17790, encoded by PENSP1T00000003631 or PENSP1T00000007891.
- 2 H+ + H2O + 2 an oxidized electron acceptor + 4-(3-methylbut-2-enyl)-L-abrine → CO2 + chanoclavine-I + 2 a reduced electron acceptor in the CCO-CYTOSOL. no name ENZRXN-20487, encoded by PENSP1T00000000663.

aurofusarin biosynthesis
- NAD(P)H + H+ + 2 9-hydroxyrubrofusarin + oxygen → NAD(P)+ + dimeric 9-hydroxyrubrofusarin + 2 H2O in the CCO-CYTOSOL. no name ENZRXN-24091, encoded by PENSP1T00000007603.
- H+ + 2 rubrofusarin + NAD(P)H + oxygen → NAD(P)+ + 2 H2O + dimeric rubrofusarin in the CCO-CYTOSOL. no name ENZRXN-24090, encoded by PENSP1T00000007603.

superpathway of 4-aminobutanoate degradation
- 2-oxoglutarate + 4-aminobutanoate → L-glutamate + succinate semialdehyde in the CCO-CYTOSOL. no name ENZRXN0-5343, encoded by PENSP1T00000006894.
- H2O + NAD+ + succinate semialdehyde → succinate + 2 H+ + NADH in the CCO-CYTOSOL. no name ENZRXN0-6176, encoded by PENSP1T00000006158 or PENSP1T00000006854 or PENSP1T00000008039.

lovastatin biosynthesis
- monacolin J acid + (S)-2-methylbutanoyl-[2-methylbutanoate polyketide synthase] → a holo-2-methylbutanoate polyketide synthase + lovastatin acid in the CCO-CYTOSOL. no name ENZRXN-22979, encoded by PENSP1T00000007363.
- 2 NADPH + 2 malonyl-CoA + a holo-2-methylbutanoate polyketide synthase + 3 H+ + S-adenosyl-L-methionine → S-adenosyl-L-homocysteine + 2 CO2 + (S)-2-methylbutanoyl-[2-methylbutanoate polyketide synthase] + H2O + 2 NADP+ + 2 CoA in the CCO-CYTOSOL. no name ENZRXN-22984, encoded by PENSP1T00000000808 or PENSP1T00000006101.

adenine and adenosine salvage I
- adenosine + phosphate ⇌ adenine + alpha-D-ribose-1-phosphate in the CCO-CYTOSOL. no name ADENPHOSPHOR-ENZRXN, encoded by PENSP1T00000000869.
- adenine + 5-phospho-alpha-D-ribose 1-diphosphate → AMP + diphosphate in the CCO-CYTOSOL. no name ENZRXN3O-1487, encoded by PENSP1T00000004802.

3-hydroxypropanoate cycle
- 3-oxopropanoate + H+ + NADPH → NADP+ + 3-hydroxypropanoate in the CCO-CYTOSOL. no name ENZRXN-14496, encoded by PENSP1T00000003597.
- succinyl-CoA + (S)-malate → succinate + (S)-malyl-CoA in the CCO-CYTOSOL. no name ENZRXN-14491, encoded by (PENSP1T00000005526) and (PENSP1T00000005526 or PENSP1T00000002570 or PENSP1T00000005599 or PENSP1T00000004264).

beta-alanine biosynthesis II
- CoA + ATP + propanoate → propanoyl-CoA + AMP + diphosphate in the CCO-CYTOSOL. no name ENZRXN0-1507, encoded by PENSP1T00000008451.

reductive acetyl coenzyme A pathway I (homoacetogenic bacteria)
- a tetrahydrofolate + formate + ATP → an N10-formyl-tetrahydrofolate + phosphate + ADP in the CCO-CYTOSOL. no name ENZRXN-8882, encoded by PENSP1T00000005320.

NADH repair
- (R)-NADHX → (S)-NADHX in the CCO-CYTOSOL. no name ENZRXN0-7484, encoded by PENSP1T00000007104.

N6-L-threonylcarbamoyladenosine37-modified tRNA biosynthesis
- L-threonylcarbamoyladenylate + an adenine37 in tRNA → an N6-L-threonylcarbamoyladenine37 in tRNA + AMP in the CCO-CYTOSOL. no name ENZRXN0-7984, encoded by PENSP1T00000007030.

oxalate degradation V
- oxalate + H+ ⇌ formate + CO2 in the CCO-CYTOSOL. no name ENZRXN-18663, encoded by PENSP1T00000004529.

sulfoacetate degradation
- ATP + CoA + sulfoacetate → diphosphate + AMP + sulfoacetyl-CoA in the CCO-CYTOSOL. no name ENZRXN-18153, encoded by PENSP1T00000005496.

pyruvate fermentation to (S)-acetoin
- NADH + H+ + diacetyl → (S)-acetoin + NAD+ in the CCO-CYTOSOL. no name ENZRXN-8950, encoded by PENSP1T00000003376 or PENSP1T00000005176.

toluene degradation IV (aerobic) (via catechol)
- benzyl alcohol + NAD+ ⇌ NADH + H+ + benzaldehyde in the CCO-CYTOSOL. no name ENZRXN-3107, encoded by PENSP1T00000002639.

incomplete reductive TCA cycle
- ATP + hydrogencarbonate + pyruvate → H+ + phosphate + ADP + oxaloacetate in the CCO-CYTOSOL. no name ENZRXN-14527, encoded by PENSP1T00000003268.

nitrate reduction III (dissimilatory)
- 2 H+ [CCO-CYTOSOL] + formate [CCO-PERI-BAC] + a menaquinone [CCO-PM-BAC-NEG] → H+ [CCO-PERI-BAC] + CO2 [CCO-PERI-BAC] + a menaquinol [CCO-PM-BAC-NEG]. formate dehydrogenase (menaquinone), encoded by PENSP1T00000002250.

Glycerolipid metabolism
- NADP+ + glycerol ⇌ NADPH + D-glyceraldehyde + H+ in the CCO-CYTOSOL. no name ENZRXN-22131, encoded by PENSP1T00000006888.
- NADP+ + glycerol ⇌ H+ + dihydroxyacetone + NADPH in the CCO-CYTOSOL. no name GLYCEROL-2-DEHYDROGENASE-NADP+-RXN, encoded by PENSP1T00000007056.

sulfoacetaldehyde degradation III
- sulfoacetaldehyde + H+ + NADPH → NADP+ + isethionate in the CCO-CYTOSOL. no name ENZRXN-18715, encoded by PENSP1T00000003597.

linuron degradation
- linuron + H2O → 3,4-dichloroaniline + N,O-dimethylhydroxylamine + CO2 in the CCO-CYTOSOL. no name ENZRXN-22827, encoded by PENSP1T00000003770 or PENSP1T00000008938.

caffeine degradation III (bacteria, via demethylation)
- xanthine + H2O + oxygen → hydrogen peroxide + urate in the CCO-CYTOSOL. no name ENZRXN-17004, encoded by PENSP1T00000007452.

Nicotinate and nicotinamide metabolism
- (R)-6-hydroxynicotine + H2O + oxygen → hydrogen peroxide + 6-hydroxypseudooxynicotine in the CCO-CYTOSOL. no name R-6-HYDROXYNICOTINE-OXIDASE-RXN, encoded by PENSP1T00000006412 or PENSP1T00000008944.

chitin degradation I (archaea)
- N-acetyl-D-glucosamine + H2O ⇌ D-glucosamine + acetate in the CCO-CYTOSOL. no name ENZRXN-19441, encoded by PENSP1T00000002620.

4-oxopentanoate degradation
- acetyl-CoA + propanoyl-CoA ⇌ beta-ketovaleryl-CoA + CoA in the CCO-CYTOSOL. no name ENZRXN-19446, encoded by PENSP1T00000002929 or PENSP1T00000005965.

glycerophosphodiester degradation
- a glycerophosphodiester + H2O → H+ + sn-glycerol 3-phosphate + an alcohol in the CCO-CYTOSOL. no name GLYCPDIESTER-PERI-ENZRXN, encoded by PENSP1T00000005918.

jadomycin biosynthesis
- acetyl-CoA + ATP + hydrogencarbonate → H+ + ADP + phosphate + malonyl-CoA in the CCO-CYTOSOL. no name ENZRXN66-2216, encoded by PENSP1T00000004953.

L-tryptophan degradation VIII (to tryptophol)
- H+ + NADH + indole acetaldehyde → NAD+ + indole-3-ethanol in the CCO-CYTOSOL. no name ENZRXN3O-240, encoded by PENSP1T00000008906.

alpha-cyclopiazonate biosynthesis
- dimethylallyl diphosphate + cyclo-acetoacetyl-L-tryptophan → beta-cyclopiazonate + diphosphate in the CCO-CYTOSOL. cAATRP prenyltransferase, encoded by PENSP1T00000007891.
- beta-cyclopiazonate + an oxidized electron acceptor → a reduced electron acceptor + alpha-cyclopiazonate in the CCO-CYTOSOL. no name ENZRXN-23123, encoded by PENSP1T00000005616 or PENSP1T00000005695.

cyanide detoxification II
- H2O + hydrogen cyanide → formamide in the CCO-CYTOSOL. no name ENZRXN-21048, encoded by PENSP1T00000008822.

phytate degradation I
- H2O + 1D-myo-inositol 1-monophosphate → myo-inositol + phosphate in the CCO-CYTOSOL. no name ENZRXN-17074, encoded by PENSP1T00000008671.
- 1D-myo-inositol 2-monophosphate + H2O → myo-inositol + phosphate in the CCO-CYTOSOL. no name ENZRXN-11206, encoded by PENSP1T00000000966 or PENSP1T00000008671.

putrescine degradation III
- H2O + oxygen + N-acetylputrescine → ammonium + 4-acetamidobutanal + hydrogen peroxide in the CCO-CYTOSOL. no name ENZRXN-36, encoded by PENSP1T00000001655.

glycine biosynthesis III
- glyoxylate + L-alanine ⇌ glycine + pyruvate in the CCO-CYTOSOL. no name ENZRXN66-719, encoded by PENSP1T00000006265.

indole-3-acetate biosynthesis II
- oxygen + NADPH + L-tryptophan → NADP+ + H2O + N-hydroxy-L-tryptophan in the CCO-CYTOSOL. CYP79B1, encoded by PENSP1T00000008085.

protein ubiquitination
- an [E2 ubiquitin-conjugating enzyme]-L-cysteine + an S-ubiquitinyl-[E1 ubiquitin-activating enzyme]-L-cysteine → an [E1 ubiquitin-activating enzyme]-L-cysteine + an S-ubiquitinyl-[E2 ubiquitin-conjugating enzyme]-L-cysteine in the CCO-CYTOSOL. no name ENZRXN-19398, encoded by PENSP1T00000002290.
- an [E1 ubiquitin-activating enzyme]-L-cysteine + a [ubiquitin] C-terminal glycine + ATP → diphosphate + AMP + an S-ubiquitinyl-[E1 ubiquitin-activating enzyme]-L-cysteine in the CCO-CYTOSOL. no name ENZRXN66-4492, encoded by PENSP1T00000001810.

Linoleic acid metabolism
- linoleate + oxygen → (8R)-HPODE in the CCO-CYTOSOL. no name ENZRXN-19746, encoded by PENSP1T00000007136.
- (8R)-HPODE ⇌ (5S,8R,9Z,12Z)-5,8-dihydroxy-9,12-octadecadienoate in the CCO-CYTOSOL. 9,12-octadecdienoate 8-hydroperoxide 8R-isomerase, encoded by PENSP1T00000004271.

resorcinol degradation
- resorcinol + NADPH + oxygen + H+ → hydroxyquinol + NADP+ + H2O in the CCO-CYTOSOL. no name ENZRXN-24704, encoded by PENSP1T00000003963 or PENSP1T00000005845.
- hydroxyquinol + oxygen → 2 H+ + 2-maleylacetate in the CCO-CYTOSOL. 4-hydroxycatechol 1,2-dioxygenase, encoded by PENSP1T00000002215.

superpathway of ubiquinol-6 biosynthesis (eukaryotic)
- ALL-TRANS-HEXAPRENYL-DIPHOSPHATE_CCO-CYTOSOL + 4-hydroxybenzoate_CCO-CYTOSOL → diphosphate + 3-HEXAPRENYL-4-HYDROXYBENZOATE_CCO-CYTOSOL in the CCO-CYTOSOL. no name ENZRXN-14566, encoded by PENSP1T00000000893.
- 3-HEXAPRENYL-4-HYDROXYBENZOATE_CCO-CYTOSOL + H+ + NADPH + oxygen → 3-HEXAPRENYL-45-DIHYDROXYBENZOATE_CCO-CYTOSOL + NADP+ + H2O in the CCO-CYTOSOL. no name ENZRXN-21484, encoded by PENSP1T00000007624.

4-hydroxyacetophenone degradation
- 4-hydroxyacetophenone + NADPH + oxygen → H2O + NADP+ + 4-hydroxyphenylacetate in the CCO-CYTOSOL. no name ENZRXN-20080, encoded by PENSP1T00000003422.
- H2O + 4-hydroxyphenylacetate → benzene-1,4-diol + acetate in the CCO-CYTOSOL. no name ENZRXN-20084, encoded by PENSP1T00000003604.

octopine degradation
- an oxidized electron acceptor + H2O + D-octopine → L-arginine + a reduced electron acceptor + pyruvate in the CCO-CYTOSOL. D-octopine dehydrogenase, encoded by PENSP1T00000002975.

beta-alanine biosynthesis I
- H2O + propane-1,3-diamine + oxygen → ammonium + hydrogen peroxide + 3-aminopropanal in the CCO-CYTOSOL. no name ENZRXN-9642, encoded by PENSP1T00000002536 or PENSP1T00000004626 or PENSP1T00000005749.
- H2O + NAD+ + 3-aminopropanal → beta-alanine + NADH + 2 H+ in the CCO-CYTOSOL. no name ENZRXN-14585, encoded by PENSP1T00000000083 or PENSP1T00000000175 or PENSP1T00000001654 or PENSP1T00000002043 or PENSP1T00000002372 or PENSP1T00000004840 or PENSP1T00000006676.

phenol degradation I (aerobic)
- NADPH + oxygen + H+ + phenol → H2O + catechol + NADP+ in the CCO-CYTOSOL. no name ENZRXN-16193, encoded by PENSP1T00000000701.

UDP-alpha-D-glucuronate biosynthesis (from myo-inositol)
- myo-inositol + oxygen → D-glucopyranuronate + H2O + H+ in the CCO-CYTOSOL. no name ENZRXN-11508, encoded by PENSP1T00000001002.

superpathway of L-arginine, putrescine, and 4-aminobutanoate degradation
- 4-aminobutanal + H2O + NAD+ → 2 H+ + 4-aminobutanoate + NADH in the CCO-CYTOSOL. no name ENZRXN-11889, encoded by PENSP1T00000000083 or PENSP1T00000000175 or PENSP1T00000001654 or PENSP1T00000002043 or PENSP1T00000002372 or PENSP1T00000004840 or PENSP1T00000006676.
- H2O + agmatine → urea + putrescine in the CCO-CYTOSOL. no name ENZRXN-1601, encoded by PENSP1T00000000560 or PENSP1T00000007096 or PENSP1T00000007764.

oleate beta-oxidation (thioesterase-dependent, yeast)
- (2E,5Z)-tetradecenoyl-CoA → 3-trans,5-cis-tetradecadienoyl-CoA in the CCO-CYTOSOL. no name ENOYL-COA-DELTA-ISOM-ENZRXN, encoded by PENSP1T00000002398.

2-isopropylphenol degradation
- H+ + 2-isopropylphenol + NADH + oxygen → NAD+ + H2O + 3-isopropylcatechol in the CCO-CYTOSOL. 2-isopropylphenol-3-monooxygenase, encoded by PENSP1T00000002720.

superpathway of coenzyme A biosynthesis I (bacteria)
- H+ + L-aspartate ⇌ beta-alanine + CO2 in the CCO-CYTOSOL. no name ENZRXN0-4281, no gene assigned.

UDP-alpha-D-xylose biosynthesis
- H+ + UDP-alpha-D-glucuronate → UDP-alpha-D-xylose + CO2 in the CCO-CYTOSOL. no name ENZRXN-22906, encoded by PENSP1T00000005254.

Fructose and mannose metabolism
- alpha-D-mannose 1-phosphate + H+ + GDP ⇌ GDP-alpha-D-mannose + phosphate in the CCO-CYTOSOL. no name MANNPGUANYLTRANGDP-RXN, encoded by PENSP1T00000004228.
- D-mannitol + NADP+ ⇌ NADPH + H+ + keto-D-fructose in the CCO-CYTOSOL. no name MANNITOL-2-DEHYDROGENASE-NADP+-RXN, encoded by PENSP1T00000008593.

thiazole biosynthesis III (eukaryotes)
- glycine + a [protein]-L-cysteine + NAD+ → nicotinamide + a [protein]-2-aminoprop-2-enoate + 2-carboxylate-4-methyl-5-beta-(ethyl adenosine 5-diphosphate) thiazole + 2 H+ + 3 H2O in the CCO-CYTOSOL. thiazole synthase (eucaryotic), encoded by PENSP1T00000001103.
- 2-carboxylate-4-methyl-5-beta-(ethyl adenosine 5-diphosphate) thiazole + H2O → 4-methyl-5-(2-phosphooxyethyl)thiazole + AMP + CO2 + H+ in the CCO-CYTOSOL. no name ENZRXNQT-12453, encoded by PENSP1T00000001103.

fatty acid alpha-oxidation I
- dodecanal + H2O + NAD+ ⇌ 2 H+ + laurate + NADH in the CCO-CYTOSOL. no name ENZRXN-23855, encoded by PENSP1T00000002771.
- decanal + H2O + NAD+ ⇌ 2 H+ + decanoate + NADH in the CCO-CYTOSOL. no name ENZRXN-23854, encoded by PENSP1T00000002771.

D-sorbitol degradation I
- NAD+ + D-sorbitol → keto-D-fructose + H+ + NADH in the CCO-CYTOSOL. D-sorbitol 2-dehydrogenase, encoded by PENSP1T00000000464.

terrequinone A biosynthesis
- 2 (indol-3-yl)pyruvate + 2 ATP → didemethylasterriquinone D + 2 AMP + 2 diphosphate in the CCO-CYTOSOL. no name ENZRXN-22908, encoded by PENSP1T00000006022.

mannitol degradation II
- D-mannopyranose + ATP → H+ + D-mannopyranose 6-phosphate + ADP in the CCO-CYTOSOL. no name MANNKIN-ENZRXN, encoded by PENSP1T00000005163.

S-methyl-5'-thioadenosine degradation II
- phosphate + S-methyl-5'-thioadenosine → adenine + S-methyl-5-thio-alpha-D-ribose 1-phosphate in the CCO-CYTOSOL. no name ENZRXN-1482, encoded by PENSP1T00000004722 or PENSP1T00000005185 or PENSP1T00000008982.

C20 prostanoid biosynthesis
- NADP+ + prostaglandin F2alpha ⇌ prostaglandin D2 + H+ + NADPH in the CCO-CYTOSOL. no name ENZRXN66-1508, encoded by PENSP1T00000005684.

4-nitrobenzoate degradation
- H+ + 4-hydroxylaminobenzoate + H2O → ammonium + protocatechuate in the CCO-CYTOSOL. no name ENZRXN-2205, encoded by PENSP1T00000008895.

astaxanthin biosynthesis (bacteria, fungi, algae)
- a reduced electron acceptor + echinenone + oxygen → an oxidized electron acceptor + H2O + 3-hydroxyechinenone in the CCO-CYTOSOL. no name ENZRXN-13030, encoded by PENSP1T00000003370 or PENSP1T00000004013 or PENSP1T00000008324.
- 3-hydroxyechinenone + oxygen → adonirubin + H2O in the CCO-CYTOSOL. no name ENZRXN-13032, encoded by PENSP1T00000003370 or PENSP1T00000004013 or PENSP1T00000008324.

superpathway of pyrimidine ribonucleosides salvage
- ATP + CMP → CDP + ADP in the CCO-CYTOSOL. no name ENZRXN3O-11532, encoded by PENSP1T00000000546.
- CDP + ATP → ADP + CTP in the CCO-CYTOSOL. no name CDPKIN-ENZRXN, encoded by PENSP1T00000004739.

choline-O-sulfate degradation
- H2O + choline sulfate → choline + H+ + sulfate in the CCO-CYTOSOL. no name ENZRXN-521, encoded by PENSP1T00000002613.

anthranilate degradation II (aerobic)
- 2 NAD(P)H + 2 H+ + oxygen + anthraniloyl-CoA → 2-amino-5-oxocyclohex-1-enecarboxyl-CoA + 2 NAD(P)+ + H2O in the CCO-CYTOSOL. no name ENZRXN-15579, encoded by PENSP1T00000000174 or PENSP1T00000000642 or PENSP1T00000004014.

pseudouridine degradation
- H2O + pseudouridine 5'-phosphate → uracil + D-ribofuranose 5-phosphate in the CCO-CYTOSOL. no name ENZRXN-15338, encoded by PENSP1T00000001003 or PENSP1T00000007637.

methylglyoxal degradation V
- 2 an oxidized c-type cytochrome + (S)-lactate → pyruvate + 2 H+ + 2 a reduced c-type cytochrome in the CCO-CYTOSOL. no name ENZRXN-13768, encoded by PENSP1T00000004976.

oleate biosynthesis II (animals and fungi)
- oxygen + stearoyl-CoA + 2 a ferrocytochrome b5 + 2 H+ → 2 H2O + oleoyl-CoA + 2 a ferricytochrome b5 in the CCO-CYTOSOL. no name ENZRXN-15266, encoded by PENSP1T00000008441.

L-alanine biosynthesis I
- L-valine + 2-oxoglutarate ⇌ L-glutamate + 3-methyl-2-oxobutanoate in the CCO-CYTOSOL. no name ENZRXN-12069, encoded by PENSP1T00000006700 or PENSP1T00000006648.

dimethyl sulfide degradation II (oxidation)
- methanesulfonate + FMNH2 + oxygen → 2 H+ + sulfite + formaldehyde + H2O + FMN in the CCO-CYTOSOL. no name ENZRXN-15462, encoded by PENSP1T00000004975.

peramine biosynthesis
- S-adenosyl-L-methionine + (S)-1-pyrroline-5-carboxylate + L-arginine + 2 ATP → 2 diphosphate + peramine + 2 AMP + H2O + 2 H+ + S-adenosyl-L-homocysteine in the CCO-CYTOSOL. no name ENZRXN-23334, encoded by PENSP1T00000000331 or PENSP1T00000001813.

pyrimidine nucleobases salvage II
- cytosine + H+ + H2O → uracil + ammonium in the CCO-CYTOSOL. no name ENZRXN-11345, encoded by PENSP1T00000004530.

1,3-propanediol biosynthesis (engineered)
- H+ [CCO-PERI-BAC] + D-glucopyranose [CCO-PERI-BAC] → D-glucopyranose [CCO-CYTOSOL] + H+ [CCO-CYTOSOL]. transport of D-glucose, encoded by PENSP1T00000000645 or PENSP1T00000000753 or PENSP1T00000000949 or PENSP1T00000001066 or PENSP1T00000001087 or PENSP1T00000003193 or PENSP1T00000004830 or PENSP1T00000005997 or PENSP1T00000006807 or PENSP1T00000007243 or PENSP1T00000007828 or PENSP1T00000008296.

D-serine metabolism
- D-serine → H+ + H2O + 2-aminoprop-2-enoate in the CCO-CYTOSOL. no name DSERDEAM-ENZRXN, encoded by PENSP1T00000000555.

glutaminyl-tRNAgln biosynthesis via transamidation
- L-glutamine + an L-glutamyl-[tRNAGln] + ATP + H2O → an L-glutaminyl-[tRNAgln] + L-glutamate + H+ + ADP + phosphate in the CCO-CYTOSOL. no name ENZRXN-14935, encoded by PENSP1T00000000105.

1,3-dimethylbenzene degradation to 3-methylbenzoate
- 3-methylbenzyl alcohol + NAD+ → H+ + NADH + 3-methylbenzaldehyde in the CCO-CYTOSOL. no name ENZRXN-13561, encoded by PENSP1T00000002639.

cis-zeatin biosynthesis
- dimethylallyl diphosphate + an adenosine37 in tRNA → diphosphate + N6-dimethylallyladenosine37 in tRNA in the CCO-CYTOSOL. no name ENZRXN-6243, encoded by PENSP1T00000005426.

L-arabinose degradation I
- ATP + L-ribulose → L-ribulose 5-phosphate + H+ + ADP in the CCO-CYTOSOL. no name RIBULOKIN-ENZRXN, encoded by PENSP1T00000001348 or PENSP1T00000006579.
- L-ribulose 5-phosphate → D-xylulose 5-phosphate in the CCO-CYTOSOL. no name ENZRXN0-722, encoded by PENSP1T00000006508.

L-lysine degradation IV
- succinyl-CoA + glutarate → succinate + glutaryl-CoA in the CCO-CYTOSOL. no name ENZRXN-21947, encoded by PENSP1T00000005668.

phospholipases
- a 1-phosphatidyl-1D-myo-inositol 4,5-bisphosphate + H2O → a 1,2-diacyl-sn-glycerol + H+ + D-myo-inositol (1,4,5)-trisphosphate in the CCO-CYTOSOL. no name ENZRXN66-1986, encoded by PENSP1T00000000025.
- a phosphatidylcholine + H2O → a 1,2-diacyl-sn-glycerol 3-phosphate + H+ + choline in the CCO-CYTOSOL. no name ENZRXN-1790, encoded by PENSP1T00000003743.

C5-Branched dibasic acid metabolism
- succinyl-CoA + (S)-citramalate ⇌ succinate + (3S)-citramalyl-CoA in the CCO-CYTOSOL. no name ENZRXN-22121, encoded by (PENSP1T00000005526) and (PENSP1T00000005526 or PENSP1T00000002570 or PENSP1T00000005599 or PENSP1T00000004264).

phenylethylamine degradation I
- H2O + NAD+ + phenylacetaldehyde → phenylacetate + NADH + 2 H+ in the CCO-CYTOSOL. no name ENZRXN-17924, encoded by PENSP1T00000006781.

sphingolipid biosynthesis (yeast)
- NADP+ + sphinganine (C20) ⇌ 3-dehydrosphinganine (C20) + H+ + NADPH in the CCO-CYTOSOL. no name ENZRXN-19564, encoded by PENSP1T00000002136.

homofuraneol biosynthesis
- H+ + (2E)-2-ethylidene-4-hydroxy-5-methyl-3(2H)-furanone + NADPH → NADP+ + homofuraneol in the CCO-CYTOSOL. no name ENZRXN-15112, encoded by PENSP1T00000004020.

pyrimidine deoxyribonucleosides degradation
- phosphate + thymidine ⇌ 2-deoxy-alpha-D-ribose 1-phosphate + thymine in the CCO-CYTOSOL. no name THYM-PHOSPH-ENZRXN, encoded by PENSP1T00000000869.
- 2'-deoxycytidine + H2O + H+ → 2'-deoxyuridine + ammonium in the CCO-CYTOSOL. no name ENZRXN66-337, encoded by PENSP1T00000002339.

dapdiamides biosynthesis
- an N-3-fumaramoyl-(S)-2,3-diaminopropanoyl-[DdaD non-ribosomal peptide synthase] + 2-oxoglutarate + oxygen → CO2 + an N-3-(R,R)-epoxysuccinamoyl-(S)-2,3-diaminopropanoyl-[DdaD non-ribosomal peptide synthase] + succinate in the CCO-CYTOSOL. no name ENZRXN-24152, encoded by PENSP1T00000002911.

2-oxoisovalerate decarboxylation to isobutanoyl-CoA
- an [apo BCAA dehydrogenase E2 protein] N6-S-[2-methylpropanoyl]dihydrolipoyl-L-lysine + CoA → isobutanoyl-CoA + an [apo BCAA dehydrogenase E2 protein] N6-dihydrolipoyl-L-lysine in the CCO-CYTOSOL. no name ENZRXN-12523, encoded by PENSP1T00000002737.

stephacidin A biosynthesis
- dimethylallyl diphosphate + brevianamide F → deoxybrevianamide E + diphosphate in the CCO-CYTOSOL. no name ENZRXN-23361, encoded by PENSP1T00000000481.

cholesterol biosynthesis I
- zymosterol → 5alpha-cholesta-7,24-dien-3beta-ol in the CCO-CYTOSOL. no name ENZRXN66-4067, encoded by PENSP1T00000003094 or PENSP1T00000005232.

aromatic biogenic amine degradation (bacteria)
- H2O + dopamine + oxygen → hydrogen peroxide + ammonium + 3,4-dihydroxyphenylacetaldehyde in the CCO-CYTOSOL. no name ENZRXN-22436, encoded by PENSP1T00000001655.
- NAD+ + 3,4-dihydroxyphenylacetaldehyde + H2O → 2 H+ + NADH + 3,4-dihydroxyphenylacetate in the CCO-CYTOSOL. no name ENZRXN66-5929, encoded by PENSP1T00000002771.